CCNDBP1
Organism: Homo sapiens
Evidence: text mining, prediction, high-throughput screens or automatic expansion of pathway diagrams; not curated as such by hand
Identifier: O95273
Protein name: Cyclin-D1-binding protein 1

Text-mined or predicted regulation:
1. MAP2K2 (Dual specificity mitogen-activated protein kinase kinase 2) acts on CCNDBP1 [REACH; PMID 31907980]
2. Transcription factors without a cited paper, each regulates transcription of CCNDBP1: CTCF, E2F1, E2F4, ETS1, FOXP1, GATA2 [PAZAR, DoRothEA confidence D]; ELF1 [ENCODE-proximal]
3. Phosphorylation at Ser313 by MAP2K2 [REACH; PMID 31907980]
4. Phosphorylation at Ser356 by MAP2K2 [REACH; PMID 31907980]